CTP biosynthesis via salvage pathway in Nothocercus julius

Class: Pyrimidine metabolism. Proteins placed by automatic annotation (unreviewed entries).

Sub-pathway: CTP from cytidine
Step 1 of 3: uridine/cytidine kinase (EC 2.7.1.48). Genes: Uck2 (NOTJUL_R13948, A0A7K7WUR1), Uckl1_0 (NOTJUL_R06621, A0A7K7WUS2)
  uridine + ATP = UMP + ADP + H(+) [RHEA:16825]
  cytidine + ATP = CMP + ADP + H(+) [RHEA:24674]
Step 1 of 3: uridine/cytidine kinase (EC 2.7.1.48). Genes: Uck1 (NOTJUL_R01862, A0A7K7WA32), Uckl1_1 (NOTJUL_R12642, A0A7K7WVU4)
  cytidine + ATP = CMP + ADP + H(+) [RHEA:24674]
  uridine + ATP = UMP + ADP + H(+) [RHEA:16825]
